Organism: Lotus japonicus
Source: MapMan bin assignment (MapMan store resource 543)

Genes assigned to this bin (5):
lotjagi6g1v0179800, lotjagi1g1v0337700, lotjagi3g1v0261100, lotjagi6g1v0113000, lotjagi3g1v0261200

MapMan bin: Lipid metabolism > glycerolipid metabolism > glycerolipid degradation > phospholipase activities > phospholipase C activities > phospholipase C (nPLC)
Identifier: 5.2.10.2.3.1
Parent bin: Lipid metabolism > glycerolipid metabolism > glycerolipid degradation > phospholipase activities > phospholipase C activities
